Ergosterol biosynthesis in Aspergillus sclerotialis

Class: Steroid metabolism. Proteins placed by automatic annotation (unreviewed entries).

Other members. Genes: PHISCL_03835 (A0A3A2ZWX5)
